Target: Senp8
Organism: Rattus norvegicus (translated from human by orthology)
Evidence: text mining, prediction, high-throughput screens or automatic expansion of pathway diagrams; not curated as such by hand
Identifier: Q5FVJ8
Protein name: Sentrin-specific protease 8

Text-mined or predicted regulation:
- Transcription factors without a cited paper, each regulates transcription of Senp8: Egr1 [JASPAR, PAZAR, DoRothEA confidence C]; Ets1, Gata2, Spi1 [PAZAR, DoRothEA confidence D]; Tfap2c [ENCODE-proximal, PAZAR, DoRothEA confidence D]